Fatty acid biosynthesis in Mycolicibacterium anyangense

Class: Lipid metabolism. Proteins placed by automatic annotation (unreviewed entries).

Other members. Genes: acpM (MANY_19060, A0A6N4W6B7), pks10 (MANY_28750, A0A6N4WAJ6)
